Glycerol degradation via glycerol kinase pathway in Latimeria chalumnae

Class: Polyol metabolism. Proteins placed by automatic annotation (unreviewed entries).

Other members. Genes: GK5 (H3AHT7), GK (H3BBH3)
